Pathway: Monobactam biosynthesis - Treponema primitia
KEGG pathway tpi00261
Organism: Treponema primitia (Prokaryotes > Bacteria > Spirochaetota > Treponema)
The steps and any description are KEGG's general ones. This genome's genes are matched to them by orthology.
Class: Metabolism > Biosynthesis of other secondary metabolites

Reactions
  L-Aspartate => 4-Phospho-L-aspartate. ATP + L-Aspartate <=> ADP + 4-Phospho-L-aspartate (R00480, EC 2.7.2.4). Catalysed by aspartate kinase: TREPR_2974; bifunctional aspartokinase / homoserine dehydrogenase 1: TREPR_2791.
  Sulfate => Adenylyl sulfate. ATP + Sulfate <=> Diphosphate + Adenylyl sulfate (R00529, EC 2.7.7.4). Catalysed by sulfate adenylyltransferase subunit 1: TREPR_0249; sulfate adenylyltransferase subunit 2: TREPR_0250.
  Pyruvate + L-Aspartate 4-semialdehyde => (2S,4S)-4-Hydroxy-2,3,4,5-tetrahydrodipicolinate. L-Aspartate 4-semialdehyde + Pyruvate <=> (2S,4S)-4-Hydroxy-2,3,4,5-tetrahydrodipicolinate + H2O (R10147, EC 4.3.3.7). Catalysed by 4-hydroxy-tetrahydrodipicolinate synthase: dapA (TREPR_2976).
  (2S,4S)-4-Hydroxy-2,3,4,5-tetrahydrodipicolinate => 2,3,4,5-Tetrahydrodipicolinate. 2,3,4,5-Tetrahydrodipicolinate + NAD+ + H2O <=> (2S,4S)-4-Hydroxy-2,3,4,5-tetrahydrodipicolinate + NADH + H+ (R04198, EC 1.17.1.8). Catalysed by 4-hydroxy-tetrahydrodipicolinate reductase: dapB (TREPR_2975).
  (2S,4S)-4-Hydroxy-2,3,4,5-tetrahydrodipicolinate => 2,3,4,5-Tetrahydrodipicolinate. 2,3,4,5-Tetrahydrodipicolinate + NADP+ + H2O <=> (2S,4S)-4-Hydroxy-2,3,4,5-tetrahydrodipicolinate + NADPH + H+ (R04199, EC 1.17.1.8). Catalysed by 4-hydroxy-tetrahydrodipicolinate reductase: dapB.
  (S)-4-Hydroxymandelate => 4-Hydroxyphenylglyoxylate. (S)-4-Hydroxymandelate + Oxygen <=> 4-Hydroxyphenylglyoxylate + Hydrogen peroxide (R06633, EC 1.1.3.46). Catalysed by 4-hydroxymandelate oxidase: TREPR_3177.

Other genes on the map
  asd (TREPR_2977): aspartate-semialdehyde dehydrogenase [K00133; EC 1.2.1.11]
